CDP-diacylglycerol biosynthesis in Colletotrichum asianum

Class: Phospholipid metabolism. Proteins placed by automatic annotation (unreviewed entries).

Sub-pathway: CDP-diacylglycerol from sn-glycerol 3-phosphate
Step 3 of 3: phosphatidate cytidylyltransferase (EC 2.7.7.41). Genes: GQ607_005066 (A0A8H3WNR5)
  a 1,2-diacyl-sn-glycero-3-phosphate + CTP + H(+) = a CDP-1,2-diacyl-sn-glycerol + diphosphate [RHEA:16229]

Not placed at a step:
Other members. Genes: GQ607_008880 (A0A8H3W9N3)
